Ubiquinone biosynthesis in Bombus impatiens

Class: Cofactor biosynthesis. Proteins placed by automatic annotation (unreviewed entries).

Member: 2-methoxy-6-polyprenyl-1,4-benzoquinol methylase (EC 2.1.1.201). Genes: LOC100748843 (A0A6P3URR0)
  a 2-methoxy-6-(all-trans-polyprenyl)benzene-1,4-diol + S-adenosyl-L-methionine = a 5-methoxy-2-methyl-3-(all-trans-polyprenyl)benzene-1,4-diol + S-adenosyl-L-homocysteine + H(+) [RHEA:28286]
Member: 3-demethylubiquinol 3-O-methyltransferase (EC 2.1.1.64); polyprenyldihydroxybenzoate methyltransferase (EC 2.1.1.114). Genes: LOC100743019 (A0A6P3DRD3)
  a 3-demethylubiquinol + S-adenosyl-L-methionine = a ubiquinol + S-adenosyl-L-homocysteine + H(+) [RHEA:44380]
  a 3-demethylubiquinone + S-adenosyl-L-methionine = a ubiquinone + S-adenosyl-L-homocysteine [RHEA:81215]
  a 3,4-dihydroxy-5-(all-trans-polyprenyl)benzoate + S-adenosyl-L-methionine = a 4-hydroxy-3-methoxy-5-(all-trans-polyprenyl)benzoate + S-adenosyl-L-homocysteine + H(+) [RHEA:44452]
Member: 4-hydroxybenzoate polyprenyltransferase (EC 2.5.1.39). Genes: LOC100740927 (A0A6P8LTP6)
  an all-trans-polyprenyl diphosphate + 4-hydroxybenzoate = a 4-hydroxy-3-(all-trans-polyprenyl)benzoate + diphosphate [RHEA:44504]
  all-trans-decaprenyl diphosphate + 4-hydroxybenzoate = 4-hydroxy-3-(all-trans-decaprenyl)benzoate + diphosphate [RHEA:44564]
  all-trans-nonaprenyl diphosphate + 4-hydroxybenzoate = 4-hydroxy-3-(all-trans-nonaprenyl)benzoate + diphosphate [RHEA:17709]
Member: 3-demethoxyubiquinol 3-hydroxylase (EC 1.14.99.60). Genes: LOC100746879 (A0A6P8LMR9)
  a 5-methoxy-2-methyl-3-(all-trans-polyprenyl)benzene-1,4-diol + AH2 + O2 = a 3-demethylubiquinol + A + H2O [RHEA:50908]
Member: 4-hydroxy-3-methoxy-5-polyprenylbenzoate decarboxylase (EC 4.1.1.130). Genes: LOC100740123 (A0A6P8KWP2)
  a 4-hydroxy-3-methoxy-5-(all-trans-polyprenyl)benzoate + H(+) = a 2-methoxy-6-(all-trans-polyprenyl)phenol + CO2 [RHEA:81179]
Member: 4-hydroxy-3-polyprenylbenzoate 5-hydroxylase (EC 1.14.15.45); 2-methoxy-6-polyprenylphenol 4-hydroxylase (EC 1.14.15.46). Genes: LOC100745177 (A0A6P3DTV3)
  a 4-hydroxy-3-(all-trans-polyprenyl)benzoate + 2 reduced [2Fe-2S]-[ferredoxin] + O2 + 2 H(+) = a 3,4-dihydroxy-5-(all-trans-polyprenyl)benzoate + 2 oxidized [2Fe-2S]-[ferredoxin] + H2O [RHEA:81195]
  a 2-methoxy-6-(all-trans-polyprenyl)phenol + 2 reduced [2Fe-2S]-[ferredoxin] + O2 + 2 H(+) = a 2-methoxy-6-(all-trans-polyprenyl)benzene-1,4-diol + 2 oxidized [2Fe-2S]-[ferredoxin] + H2O [RHEA:81183]
Other members. Genes: LOC100747545 (A0A6P3DQ46)
